Vesicle trafficking > endocytic trafficking > ESCRT-mediated sorting > ESCRT-III complex > regulatory component PROS
Medicago truncatula, MapMan bin assignment (PLAZA 5.0)

Identifier: 22.4.1.3.8
Parent bin: Vesicle trafficking > endocytic trafficking > ESCRT-mediated sorting > ESCRT-III complex

Genes assigned to this bin (1):
- Medtr8g022020
